Organism: Triticum aestivum
Source: MapMan bin assignment (PLAZA 5.0)

Genes assigned to this bin (13):
TraesCS3B03G0294700 TraesCS4D03G0329300 TraesCS1D03G0460800 TraesCSU03G0276300 TraesCS4D03G0348100 TraesCS1B03G1047100 LOC123123281 TraesCS4B03G0651100 TraesCS6D03G0353900 TraesCS7B03G0242700 TraesCS6A03G0269200 LOC123052754 TraesCSU03G0168600

MapMan bin: Photosynthesis > photophosphorylation > chlororespiration > NADH dehydrogenase-like (NDH) complex > membrane subcomplex M > component NdhB
Identifier: 1.1.8.1.1.2
Parent bin: Photosynthesis > photophosphorylation > chlororespiration > NADH dehydrogenase-like (NDH) complex > membrane subcomplex M
